Nucleotide excision repair - Pediococcus parvulus
KEGG pathway ppau03420
Organism: Pediococcus parvulus (Prokaryotes > Bacteria > Bacilli > Pediococcus)
Projected from a reference pathway through KEGG orthologs, so not all of it need apply to this organism.
Only part of this genome's gene assignments is listed here.
Class: Genetic Information Processing > Replication and repair

[Genes]
- uvrB (ABUE38_07690): excinuclease ABC subunit B [K03702]
